RNA processing > organelle machinery > pre-mRNA splicing > mitochondrial RNA splicing > splicing factor (SLO3)
Miscanthus sinensis, MapMan bin assignment (PLAZA 5.0)

Identifier: 16.11.4.2.6
Parent bin: RNA processing > organelle machinery > pre-mRNA splicing > mitochondrial RNA splicing

Genes assigned to this bin (1):
- Misin18G245100
